Organism: Zymomonas mobilis subsp. mobilis ATCC 10988. Proteins placed by automatic annotation (unreviewed entries).

Other members. Genes: acpP (Zmob_0063, A0A0H3FVT7)

Pathway: KDO(2)-lipid A biosynthesis (glycolipid biosynthesis) in Zymomonas mobilis subsp. mobilis ATCC 10988.
